Coenzyme A biosynthesis in Thermocrinis ruber

Class: Cofactor biosynthesis. Proteins placed by automatic annotation (unreviewed entries).

Sub-pathway: CoA from (R)-pantothenate
Step 1 of 5: pantothenate kinase (EC 2.7.1.33). Genes: coaX (THERU_02955, W0DEZ3)
  (R)-pantothenate + ATP = (R)-4'-phosphopantothenate + ADP + H(+) [RHEA:16373]
Step 3 of 5: phosphopantothenoylcysteine decarboxylase (EC 4.1.1.36); phosphopantothenate--cysteine ligase (CTP) (EC 6.3.2.5). Genes: coaBC (THERU_01630, W0DE99)
  N-[(R)-4-phosphopantothenoyl]-L-cysteine + H(+) = (R)-4'-phosphopantetheine + CO2 [RHEA:16793]
  (R)-4'-phosphopantothenate + L-cysteine + CTP = N-[(R)-4-phosphopantothenoyl]-L-cysteine + CMP + diphosphate + H(+) [RHEA:19397]
Step 4 of 5: pantetheine-phosphate adenylyltransferase (EC 2.7.7.3). Genes: coaD (THERU_07480, W0DHN3)
  (R)-4'-phosphopantetheine + ATP + H(+) = 3'-dephospho-CoA + diphosphate [RHEA:19801]
Step 5 of 5: dephospho-CoA kinase (EC 2.7.1.24). Genes: coaE (THERU_05820, W0DHC1)
  3'-dephospho-CoA + ATP = ADP + CoA + H(+) [RHEA:18245]
